MapMan bin: External stimuli response > light > UV-A/blue light > cryptochrome-mediated photoperception
Species: Oryza sativa Japonica Group
Database: MapMan bin assignment (MapMan store resource 541)
Identifier: 26.1.2.1
Parent bin: External stimuli response > light > UV-A/blue light
Child terms with annotated genes: External stimuli response > light > UV-A/blue light > cryptochrome-mediated photoperception > cryptochrome photoreceptor (CRY) (3); External stimuli response > light > UV-A/blue light > cryptochrome-mediated photoperception > cryptochrome-DASH photoreceptor (CRYD) (1); External stimuli response > light > UV-A/blue light > cryptochrome-mediated photoperception > bHLH-XII-class regulatory cryptochrome-binding protein (16); External stimuli response > light > UV-A/blue light > cryptochrome-mediated photoperception > regulatory protein (BIC) of cryptochrome signalling (2)

External stimuli response > light > UV-A/blue light > cryptochrome-mediated photoperception > cryptochrome photoreceptor (CRY) (3):
LOC4329738 LOC9270575 LOC4336008

External stimuli response > light > UV-A/blue light > cryptochrome-mediated photoperception > cryptochrome-DASH photoreceptor (CRYD) (1):
LOC4341749

External stimuli response > light > UV-A/blue light > cryptochrome-mediated photoperception > bHLH-XII-class regulatory cryptochrome-binding protein (16):
- LOC4347540 (transcription factor bHLH137)
- LOC4330462 (basic helix-loop-helix protein 79-like)
- LOC4347486 (transcription factor BHLH089-like)
- LOC4337537 (basic helix-loop-helix protein 80)
- LOC4347355 (transcription factor bHLH49)
- LOC4340749 (transcription factor bHLH49)
- LOC4333984 (transcription factor bHLH74)
- LOC4334471 (transcription factor BHLH089-like)
- LOC9267087 (transcription factor bHLH74)
- LOC4335553 (transcription factor BHLH089-like)
- LOC4346166 (transcription factor bHLH137)
- LOC4324327 (transcription factor bHLH77)
- LOC4342637 (transcription factor BHLH094-like)
- LOC4346087 (transcription factor BHLH094-like)
- LOC4345892 (transcription factor BHLH094-like)
- LOC9270770 (transcription factor BHLH089-like)

External stimuli response > light > UV-A/blue light > cryptochrome-mediated photoperception > regulatory protein (BIC) of cryptochrome signalling (2):
- LOC4329552 (uncharacterized LOC4329552)
- LOC4335778 (uncharacterized LOC4335778)
